Tyrosine metabolism - Neodiprion fabricii
KEGG pathway nfb00350
Organism: Neodiprion fabricii (Eukaryotes > Animals > Insects > Hymenoptera)
Genes are placed on KEGG's reference pathway by orthology. The organism may not use every step.
Class: Metabolism > Amino acid metabolism

[Tyrosine degradation, tyrosine => homogentisate (module M00044, complete in this genome)]
(1) L-Tyrosine <=> 3-(4-Hydroxyphenyl)pyruvate. L-Tyrosine + 2-Oxoglutarate <=> 3-(4-Hydroxyphenyl)pyruvate + L-Glutamate (R00734, EC 2.6.1.1, 2.6.1.5). Catalysed by tyrosine aminotransferase: Tat (124175530); aspartate aminotransferase, cytoplasmic: Got1 (124180979); aspartate aminotransferase, mitochondrial: Got2 (124175266), 124182435, 124182436.
(2) 3-(4-Hydroxyphenyl)pyruvate => Homogentisate. 3-(4-Hydroxyphenyl)pyruvate + Oxygen <=> Homogentisate + CO2 (R02521, EC 1.13.11.27). Catalysed by 4-hydroxyphenylpyruvate dioxygenase: Hpd (124183155).
(3) Homogentisate => 4-Maleylacetoacetate. Homogentisate + Oxygen <=> 4-Maleylacetoacetate (R02519, EC 1.13.11.5). Catalysed by homogentisate 1,2-dioxygenase: hgo (124180876).
(4) 4-Maleylacetoacetate <=> 4-Fumarylacetoacetate (R03181, EC 5.2.1.2). Catalysed by maleylacetoacetate isomerase: 124180886.
(5) 4-Fumarylacetoacetate => Acetoacetate + Fumarate. Acetoacetate + Fumarate <=> 4-Fumarylacetoacetate + H2O (R01364, EC 3.7.1.2). Catalysed by fumarylacetoacetase: Faa (124179734).

[Catecholamine biosynthesis, tyrosine => dopamine => noradrenaline => adrenaline (module M00042, partly present)]
(1) L-Tyrosine => 3,4-Dihydroxy-L-phenylalanine. L-Tyrosine + Oxygen <=> 3,4-Dihydroxy-L-phenylalanine + H2O (R00731, EC 1.14.18.1). Catalysed by tyrosinase: 124187883. Alternatively: Tetrahydrobiopterin + L-Tyrosine + Oxygen <=> 3,4-Dihydroxy-L-phenylalanine + Dihydrobiopterin + H2O (R01815, EC 1.14.16.2). Catalysed by tyrosine 3-monooxygenase: ple (124176386).
(2) 3,4-Dihydroxy-L-phenylalanine => Dopamine. 3,4-Dihydroxy-L-phenylalanine <=> Dopamine + CO2 (R02080, EC 4.1.1.28). Catalysed by aromatic-L-amino-acid/L-tryptophan decarboxylase: 124175188, Ddc (124176998).
(3) Dopamine => L-Noradrenaline. Dopamine + 2 Ascorbate + Oxygen <=> L-Noradrenaline + 2 Monodehydroascorbate + H2O (R02535, EC 1.14.17.1). Catalysed by dopamine beta-monooxygenase: Tbh (124182105).
(4) L-Noradrenaline => L-Adrenaline. Reaction R02533. No gene is listed for this step.

[Further reactions]
3,4-Dihydroxy-L-phenylalanine => 3,4-Dihydroxyphenylacetaldehyde. 3,4-Dihydroxy-L-phenylalanine + Oxygen + H2O <=> 3,4-Dihydroxyphenylacetaldehyde + CO2 + Ammonia + Hydrogen peroxide (R11916, EC 4.1.1.107). Catalysed by 3,4-dihydroxyphenylacetaldehyde synthase: 124175186.
3,4-Dihydroxyphenylacetaldehyde => 3,4-Dihydroxyphenylacetate. 3,4-Dihydroxyphenylacetaldehyde + NAD+ + H2O <=> 3,4-Dihydroxyphenylacetate + NADH + H+ (R03300, EC 1.2.1.5). Catalysed by aldehyde dehydrogenase (NAD(P)+): Aldh-III (124182396).
3,4-Dihydroxyphenylacetaldehyde => 3,4-Dihydroxyphenylacetate. 3,4-Dihydroxyphenylacetaldehyde + NADP+ + H2O <=> 3,4-Dihydroxyphenylacetate + NADPH + H+ (R03302, EC 1.2.1.5). Catalysed by aldehyde dehydrogenase (NAD(P)+): Aldh-III.
5,6-Dihydroxyindole => Indole-5,6-quinone. 2 5,6-Dihydroxyindole + Oxygen <=> 2 Indole-5,6-quinone + 2 H2O (R04884, EC 1.14.18.1). Catalysed by tyrosinase: 124187883.
L-Tyrosine => Tyramine. L-Tyrosine <=> Tyramine + CO2 (R00736, EC 4.1.1.28). Catalysed by aromatic-L-amino-acid/L-tryptophan decarboxylase: 124175188, Ddc.
Tyramine => 4-Hydroxyphenylacetaldehyde. Tyramine + H2O + Oxygen <=> 4-Hydroxyphenylacetaldehyde + Ammonia + Hydrogen peroxide (R02382, EC 1.4.3.4). Catalysed by monoamine oxidase: 124176909.
4-Hydroxyphenylacetaldehyde <=> 4-Hydroxyphenylacetate. 4-Hydroxyphenylacetaldehyde + NAD+ + H2O <=> 4-Hydroxyphenylacetate + NADH + H+ (R02695, EC 1.2.1.5). Catalysed by aldehyde dehydrogenase (NAD(P)+): Aldh-III.
3-Fumarylpyruvate => Pyruvate + Fumarate. 3-Fumarylpyruvate + H2O <=> Fumarate + Pyruvate (R01085, EC 3.7.1.5). Catalysed by acylpyruvate hydrolase: 124185588.
4-Hydroxyphenylacetaldehyde <=> 4-Hydroxyphenylacetate. 4-Hydroxyphenylacetaldehyde + NADP+ + H2O <=> 4-Hydroxyphenylacetate + NADPH + H+ (R02697, EC 1.2.1.5). Catalysed by aldehyde dehydrogenase (NAD(P)+): Aldh-III.
L-Tyrosine => Dopaquinone. 3,4-Dihydroxy-L-phenylalanine + L-Tyrosine + Oxygen <=> Dopaquinone + 3,4-Dihydroxy-L-phenylalanine + H2O (R02078, EC 1.14.18.1). Catalysed by tyrosinase: 124187883.
Dopamine => 3,4-Dihydroxyphenylacetaldehyde. Dopamine + H2O + Oxygen <=> 3,4-Dihydroxyphenylacetaldehyde + Ammonia + Hydrogen peroxide (R04300, EC 1.4.3.4). Catalysed by monoamine oxidase: 124176909.
3-Methoxytyramine => 3-Methoxy-4-hydroxyphenylacetaldehyde. 3-Methoxytyramine + H2O + Oxygen <=> 3-Methoxy-4-hydroxyphenylacetaldehyde + Hydrogen peroxide + Ammonia (R04890, EC 1.4.3.4). Catalysed by monoamine oxidase: 124176909.
3-Methoxy-4-hydroxyphenylacetaldehyde => Homovanillate. 3-Methoxy-4-hydroxyphenylacetaldehyde + NAD+ + H2O <=> Homovanillate + NADH + H+ (R04888, EC 1.2.1.5). Catalysed by aldehyde dehydrogenase (NAD(P)+): Aldh-III.
3-Methoxy-4-hydroxyphenylacetaldehyde => Homovanillate. 3-Methoxy-4-hydroxyphenylacetaldehyde + NADP+ + H2O <=> Homovanillate + NADPH + H+ (R04889, EC 1.2.1.5). Catalysed by aldehyde dehydrogenase (NAD(P)+): Aldh-III.
L-Noradrenaline => 3,4-Dihydroxymandelaldehyde. L-Noradrenaline + H2O + Oxygen <=> 3,4-Dihydroxymandelaldehyde + Ammonia + Hydrogen peroxide (R02532, EC 1.4.3.4). Catalysed by monoamine oxidase: 124176909.
3,4-Dihydroxymandelaldehyde <=> 3,4-Dihydroxymandelate. 3,4-Dihydroxymandelaldehyde + NAD+ + H2O <=> 3,4-Dihydroxymandelate + NADH + H+ (R04882, EC 1.2.1.5). Catalysed by aldehyde dehydrogenase (NAD(P)+): Aldh-III.
3,4-Dihydroxymandelaldehyde <=> 3,4-Dihydroxymandelate. 3,4-Dihydroxymandelaldehyde + NADP+ + H2O <=> 3,4-Dihydroxymandelate + NADPH + H+ (R04883, EC 1.2.1.5). Catalysed by aldehyde dehydrogenase (NAD(P)+): Aldh-III.
L-Normetanephrine => 3-Methoxy-4-hydroxyphenylglycolaldehyde. L-Normetanephrine + H2O + Oxygen <=> 3-Methoxy-4-hydroxyphenylglycolaldehyde + Ammonia + Hydrogen peroxide (R04893, EC 1.4.3.4). Catalysed by monoamine oxidase: 124176909.
3-Methoxy-4-hydroxyphenylglycolaldehyde => 3-Methoxy-4-hydroxymandelate. 3-Methoxy-4-hydroxyphenylglycolaldehyde + NAD+ + H2O <=> 3-Methoxy-4-hydroxymandelate + NADH + H+ (R04891, EC 1.2.1.5). Catalysed by aldehyde dehydrogenase (NAD(P)+): Aldh-III.
3-Methoxy-4-hydroxyphenylglycolaldehyde => 3-Methoxy-4-hydroxymandelate. 3-Methoxy-4-hydroxyphenylglycolaldehyde + NADP+ + H2O <=> 3-Methoxy-4-hydroxymandelate + NADPH + H+ (R04892, EC 1.2.1.5). Catalysed by aldehyde dehydrogenase (NAD(P)+): Aldh-III.
L-Adrenaline => 3,4-Dihydroxymandelaldehyde. L-Adrenaline + H2O + Oxygen <=> 3,4-Dihydroxymandelaldehyde + Methylamine + Hydrogen peroxide (R02919, EC 1.4.3.4). Catalysed by monoamine oxidase: 124176909.
L-Metanephrine => 3-Methoxy-4-hydroxyphenylglycolaldehyde. L-Metanephrine + H2O + Oxygen <=> 3-Methoxy-4-hydroxyphenylglycolaldehyde + Hydrogen peroxide + Methylamine (R04894, EC 1.4.3.4). Catalysed by monoamine oxidase: 124176909.
3,4-Dihydroxyphenylethyleneglycol <=> 3,4-Dihydroxymandelaldehyde. 3,4-Dihydroxyphenylethyleneglycol + NAD+ <=> 3,4-Dihydroxymandelaldehyde + NADH + H+ (R04880, EC 1.1.1.1). Catalysed by S-(hydroxymethyl)glutathione dehydrogenase / alcohol dehydrogenase: Fdh (124179784).

[Other genes on the map]
124183537: aromatic-L-amino-acid decarboxylase-like isoform X1 [K22329; EC 4.1.1.25]
124183542: aromatic-L-amino-acid decarboxylase-like [K22329; EC 4.1.1.25]

[Modules complete in this genome]
Tyrosine degradation, tyrosine => homogentisate (M00044)
